MapMan bin: Vesicle trafficking > retrograde trafficking > Coat protein I (COPI) coatomer machinery > coat protein complex > cargo adaptor F-subcomplex
Species: Cucumis sativus
Database: MapMan bin assignment (MapMan store resource 536)
Identifier: 22.2.1.1.4
Parent bin: Vesicle trafficking > retrograde trafficking > Coat protein I (COPI) coatomer machinery > coat protein complex
Child terms with annotated genes: Vesicle trafficking > retrograde trafficking > Coat protein I (COPI) coatomer machinery > coat protein complex > cargo adaptor F-subcomplex > subunit beta (2); Vesicle trafficking > retrograde trafficking > Coat protein I (COPI) coatomer machinery > coat protein complex > cargo adaptor F-subcomplex > subunit gamma (2); Vesicle trafficking > retrograde trafficking > Coat protein I (COPI) coatomer machinery > coat protein complex > cargo adaptor F-subcomplex > subunit delta (2); Vesicle trafficking > retrograde trafficking > Coat protein I (COPI) coatomer machinery > coat protein complex > cargo adaptor F-subcomplex > subunit zeta (2)

Vesicle trafficking > retrograde trafficking > Coat protein I (COPI) coatomer machinery > coat protein complex > cargo adaptor F-subcomplex > subunit beta (2):
- csav3_3g031230
- csav3_ung227880

Vesicle trafficking > retrograde trafficking > Coat protein I (COPI) coatomer machinery > coat protein complex > cargo adaptor F-subcomplex > subunit gamma (2):
- csav3_2g014650
- csav3_7g023500

Vesicle trafficking > retrograde trafficking > Coat protein I (COPI) coatomer machinery > coat protein complex > cargo adaptor F-subcomplex > subunit delta (2):
csav3_3g034710, csav3_6g049970

Vesicle trafficking > retrograde trafficking > Coat protein I (COPI) coatomer machinery > coat protein complex > cargo adaptor F-subcomplex > subunit zeta (2):
- csav3_1g032700
- csav3_6g051450
